Organism: Haematospirillum jordaniae H5569, genome GCF_001611975.1 (Alphaproteobacteria); 4 of 4 orthologous groups of one pathway present.

- SerA, Phosphoglycerate dehydrogenase (COG0111; EC 1.1.1.95): AY555_RS06035 (WP_066134731.1, 311 aa), AY555_RS07560 (WP_066135287.1, 411 aa)
  (2R)-3-phosphoglycerate + NAD(+) = 3-phosphooxypyruvate + NADH + H(+)
- SerC, Phosphoserine aminotransferase (COG1932; EC 2.6.1.52): AY555_RS09205 (WP_066135905.1, 394 aa)
  (1) O-phospho-L-serine + 2-oxoglutarate = 3-phosphooxypyruvate + L-glutamate. (2) 4-(phosphooxy)-L-threonine + 2-oxoglutarate = (R)-3-hydroxy-2-oxo-4-phosphooxybutanoate + L-glutamate
- SerB, Phosphoserine phosphatase (COG0560; EC 3.1.3.3): AY555_RS05940 (WP_066134683.1, 311 aa)
  (1) O-phospho-L-serine + H2O = L-serine + phosphate. (2) O-phospho-D-serine + H2O = D-serine + phosphate
- GlyA, Glycine/serine hydroxymethyltransferase (COG0112; EC 2.1.2.1): AY555_RS08155 (WP_066135478.1, 433 aa)
  (6R)-5,10-methylene-5,6,7,8-tetrahydrofolate + glycine + H2O = (6S)-5,6,7,8-tetrahydrofolate + L-serine

Pathway or system: Serine biosynthesis.
